Alanine, aspartate and glutamate metabolism - Hylobates moloch (silvery gibbon)
KEGG pathway hmh00250
Organism: Hylobates moloch (silvery gibbon) (Eukaryotes > Animals > Mammals > Primates)
Genes are placed on KEGG's reference pathway by orthology. The organism may not use every step.
Class: Metabolism > Amino acid metabolism

GABA (gamma-Aminobutyrate) shunt (module M00027, complete in this genome)
Step 1: L-Glutamate => 4-Aminobutanoate. L-Glutamate <=> 4-Aminobutanoate + CO2 (R00261, EC 4.1.1.15). Catalysed by glutamate decarboxylase: GAD1 (116810675), GAD2 (116462434).
Step 2: 4-Aminobutanoate <=> Succinate semialdehyde. 4-Aminobutanoate + 2-Oxoglutarate <=> Succinate semialdehyde + L-Glutamate (R01648, EC 2.6.1.19). Catalysed by 4-aminobutyrate aminotransferase / (S)-3-amino-2-methylpropionate transaminase: ABAT (116462289).
Step 3: Succinate semialdehyde => Succinate. Succinate semialdehyde + NAD+ + H2O <=> Succinate + NADH + H+ (R00713, EC 1.2.1.24). Catalysed by succinate-semialdehyde dehydrogenase: ALDH5A1 (116459947).

Further reactions
* L-Glutamate <=> Ammonia + 2-Oxoglutarate. L-Glutamate + NAD+ + H2O <=> 2-Oxoglutarate + Ammonia + NADH + H+ (R00243, EC 1.4.1.3). Catalysed by glutamate dehydrogenase (NAD(P)+): GLUD1 (116460702), GLUD2 (116812011), 116464926.
* L-Glutamate <=> Ammonia + 2-Oxoglutarate. L-Glutamate + NADP+ + H2O <=> 2-Oxoglutarate + Ammonia + NADPH + H+ (R00248, EC 1.4.1.3). Catalysed by glutamate dehydrogenase (NAD(P)+): GLUD1, GLUD2, 116464926.
* L-Glutamate => L-Glutamine. ATP + L-Glutamate + Ammonia <=> ADP + Orthophosphate + L-Glutamine (R00253, EC 6.3.1.2). Catalysed by glutamine synthetase: GLUL (116458010).
* L-Glutamine => Ammonia + L-Glutamate. L-Glutamine + H2O <=> L-Glutamate + Ammonia (R00256, EC 3.5.1.2, 6.3.5.5). Catalysed by glutaminase: GLS (116810531), GLS2 (116480904); carbamoyl-phosphate synthase / aspartate carbamoyltransferase / dihydroorotase: CAD (116480471).
* Ammonia => Carbamoyl phosphate. 2 ATP + Ammonia + CO2 + H2O <=> 2 ADP + Orthophosphate + Carbamoyl phosphate (R00149, EC 6.3.4.16). Catalysed by carbamoyl-phosphate synthase (ammonia): CPS1 (116810358).
* L-Glutamine => Carbamoyl phosphate. 2 ATP + L-Glutamine + HCO3- + H2O <=> 2 ADP + Orthophosphate + L-Glutamate + Carbamoyl phosphate (R00575, EC 6.3.5.5). Catalysed by carbamoyl-phosphate synthase / aspartate carbamoyltransferase / dihydroorotase: CAD.
* 2-Oxoglutaramate => 2-Oxoglutarate. 2-Oxoglutaramate + H2O <=> 2-Oxoglutarate + Ammonia (R00269, EC 3.5.1.3). Catalysed by omega-amidase: NIT2 (116467012).
* L-Glutamine => D-Glucosamine 6-phosphate. L-Glutamine + D-Fructose 6-phosphate <=> L-Glutamate + D-Glucosamine 6-phosphate (R00768, EC 2.6.1.16). Catalysed by glutamine---fructose-6-phosphate transaminase (isomerizing): GFPT1 (116484168), GFPT2 (116471961).
* L-Glutamine => 5-Phosphoribosylamine. 5-Phosphoribosylamine + Diphosphate + L-Glutamate <=> L-Glutamine + 5-Phospho-alpha-D-ribose 1-diphosphate + H2O (R01072, EC 2.4.2.14). Catalysed by amidophosphoribosyltransferase: PPAT (116467878), 116466360.
* (S)-1-Pyrroline-5-carboxylate <=> L-Glutamate. (S)-1-Pyrroline-5-carboxylate + NAD+ + 2 H2O <=> L-Glutamate + NADH + H+ (R00707, EC 1.2.1.88). Catalysed by 1-pyrroline-5-carboxylate dehydrogenase: ALDH4A1 (116813001).
* (S)-1-Pyrroline-5-carboxylate <=> L-Glutamate. (S)-1-Pyrroline-5-carboxylate + NADP+ + 2 H2O <=> L-Glutamate + NADPH + H+ (R00708, EC 1.2.1.88). Catalysed by 1-pyrroline-5-carboxylate dehydrogenase: ALDH4A1.
* Citrate => beta-Citryl-L-glutamate. ATP + Citrate + L-Glutamate <=> ADP + Orthophosphate + beta-Citryl-L-glutamate (R10677, EC 6.3.1.17). Catalysed by beta-citrylglutamate/N-acetylaspartylglutamate synthase: 116481450, 116456202, RIMKLB (116472644).
* L-Alanine <=> Pyruvate. L-Alanine + 2-Oxoglutarate <=> Pyruvate + L-Glutamate (R00258, EC 2.6.1.2). Catalysed by alanine transaminase: GPT2 (116471223), GPT (116813715).
* L-Alanine => Pyruvate. L-Alanine + Glyoxylate <=> Pyruvate + Glycine (R00369, EC 2.6.1.44). Catalysed by alanine-glyoxylate transaminase / (R)-3-amino-2-methylpropionate-pyruvate transaminase: AGXT2 (116456813); alanine-glyoxylate transaminase / serine-glyoxylate transaminase / serine-pyruvate transaminase: AGXT (116809420).
* 2-Oxosuccinamate => Oxaloacetate. 2-Oxosuccinamate + H2O <=> Oxaloacetate + Ammonia (R00348, EC 3.5.1.3). Catalysed by omega-amidase: NIT2.
* L-Aspartate <=> Oxaloacetate. L-Aspartate + 2-Oxoglutarate <=> Oxaloacetate + L-Glutamate (R00355, EC 2.6.1.1). Catalysed by aspartate aminotransferase, cytoplasmic: GOT1L1 (116461927), GOT1 (116456108); aspartate aminotransferase, mitochondrial: GOT2 (116471334).
* L-Aspartate => Oxaloacetate. L-Aspartate + H2O + Oxygen <=> Oxaloacetate + Ammonia + Hydrogen peroxide (R00357, EC 1.4.3.2). Catalysed by L-amino-acid oxidase: IL4I1 (116478167).
* D-Aspartate => Oxaloacetate. D-Aspartate + H2O + Oxygen <=> Oxaloacetate + Ammonia + Hydrogen peroxide (R00359, EC 1.4.3.1). Catalysed by D-aspartate oxidase: DDO (116470885).
* L-Asparagine => L-Aspartate. L-Asparagine + H2O <=> L-Aspartate + Ammonia (R00485, EC 3.5.1.1). Catalysed by L-asparaginase / beta-aspartyl-peptidase: ASRGL1 (116468878).
* L-Aspartate => N-Acetyl-L-aspartate. Acetyl-CoA + L-Aspartate <=> CoA + N-Acetyl-L-aspartate (R00487, EC 2.3.1.17). Catalysed by aspartate N-acetyltransferase: ASPNAT (116456687).
* N-Acetyl-L-aspartate => L-Aspartate. N-Acetyl-L-aspartate + H2O <=> Acetate + L-Aspartate (R00488, EC 3.5.1.15). Catalysed by aspartoacylase: ASPA (116458681).
* L-Aspartate <=> L-Asparagine. ATP + L-Aspartate + L-Glutamine + H2O <=> AMP + Diphosphate + L-Asparagine + L-Glutamate (R00578, EC 6.3.5.4). Catalysed by asparagine synthase (glutamine-hydrolysing): ASNS (116813766).
* L-Aspartate => N6-(1,2-Dicarboxyethyl)-AMP. GTP + IMP + L-Aspartate <=> GDP + Orthophosphate + N6-(1,2-Dicarboxyethyl)-AMP (R01135, EC 6.3.4.4). Catalysed by adenylosuccinate synthase: ADSS1 (116485143), ADSS2 (116457366).
* N6-(1,2-Dicarboxyethyl)-AMP => Fumarate. N6-(1,2-Dicarboxyethyl)-AMP <=> Fumarate + AMP (R01083, EC 4.3.2.2). Catalysed by adenylosuccinate lyase: ADSL (116459348).
* L-Aspartate => N-Carbamoyl-L-aspartate. Carbamoyl phosphate + L-Aspartate <=> Orthophosphate + N-Carbamoyl-L-aspartate (R01397, EC 2.1.3.2). Catalysed by carbamoyl-phosphate synthase / aspartate carbamoyltransferase / dihydroorotase: CAD.
* L-Aspartate => N-(L-Arginino)succinate. ATP + L-Citrulline + L-Aspartate <=> AMP + Diphosphate + N-(L-Arginino)succinate (R01954, EC 6.3.4.5). Catalysed by argininosuccinate synthase: ASS1 (116475768), 116484768, 116462617, 116481234.
* N-(L-Arginino)succinate => Fumarate. N-(L-Arginino)succinate <=> Fumarate + L-Arginine (R01086, EC 4.3.2.1). Catalysed by argininosuccinate lyase: ASL (116811842).
* N-Acetyl-L-aspartate => N-Acetylaspartylglutamate. ATP + N-Acetyl-L-aspartate + L-Glutamate <=> ADP + Orthophosphate + N-Acetylaspartylglutamate (R10678, EC 6.3.2.41, 6.3.2.42). Catalysed by beta-citrylglutamate/N-acetylaspartylglutamate synthase: 116481450, 116456202, RIMKLB; N-acetylaspartylglutamate/N-acetylaspartylglutamylglutamate synthase: 116463700, 116463727.
* N-Acetylaspartylglutamate => N-Acetyl-L-aspartate. N-Acetylaspartylglutamate + H2O <=> N-Acetyl-L-aspartate + L-Glutamate (R10687, EC 3.4.17.21). Catalysed by glutamate carboxypeptidase II (folate hydrolase 1): 116476797.
* N-Acetylaspartylglutamate => N-Acetylaspartylglutamylglutamate. ATP + N-Acetylaspartylglutamate + L-Glutamate <=> ADP + Orthophosphate + N-Acetylaspartylglutamylglutamate (R10693, EC 6.3.2.42). Catalysed by N-acetylaspartylglutamate/N-acetylaspartylglutamylglutamate synthase: 116463700, 116463727.
* N-Acetylaspartylglutamylglutamate => N-Acetylaspartylglutamate. N-Acetylaspartylglutamylglutamate + H2O <=> N-Acetylaspartylglutamate + L-Glutamate (R10688, EC 3.4.17.21). Catalysed by glutamate carboxypeptidase II (folate hydrolase 1): 116476797.

Compounds on the reference map, across all species
Ammonia; Pyruvate; L-Glutamate; 2-Oxoglutarate; Oxaloacetate; L-Alanine; Succinate; L-Aspartate; L-Glutamine; Fumarate; L-Asparagine; Citrate; Carbamoyl phosphate; Succinate semialdehyde; 4-Aminobutanoate; D-Glucosamine 6-phosphate; D-Aspartate; N-Carbamoyl-L-aspartate; 2-Oxoglutaramate; N-Acetyl-L-aspartate; 2-Oxosuccinamate; 5-Phosphoribosylamine; N-(L-Arginino)succinate; N6-(1,2-Dicarboxyethyl)-AMP; (S)-1-Pyrroline-5-carboxylate; N-Acetylaspartylglutamate; beta-Citryl-L-glutamate; N-Acetylaspartylglutamylglutamate

Modules complete in this genome
* GABA (gamma-Aminobutyrate) shunt (M00027)

Related pathways
* Glycolysis / Gluconeogenesis; Citrate cycle (TCA cycle); Arginine biosynthesis; Purine metabolism; Pyrimidine metabolism; Glycine, serine and threonine metabolism; Arginine and proline metabolism; Histidine metabolism; beta-Alanine metabolism; D-Amino acid metabolism; Glutathione metabolism; Amino sugar and nucleotide sugar metabolism; Pyruvate metabolism; Glyoxylate and dicarboxylate metabolism; Butanoate metabolism; Nicotinate and nicotinamide metabolism; Pantothenate and CoA biosynthesis; Porphyrin metabolism; Nitrogen metabolism
